One subsystem of EMBL GEMs Mycoplasma arginini HAZ145 1, a genome-scale metabolic model of Mycoplasma arginini HAZ145 1: 79 reactions and 6 genes.
The model file names no subsystems; reactions are grouped by the subsystem or pathway that their identifiers have in BiGG, VMH, KEGG or MetaCyc, so a group may be only a fragment of its pathway.

reaction | equation | compartment | EC | gene rule | PMID
2-acyl-glycerophospho-ethanolamine acyltransferase (n-C12:0) | 2-Acyl-sn-glycero-3-phosphoethanolamine (n-C12:0) + ATP + Dodecanoate (n-C12:0) → AMP + Phosphatidylethanolamine (didodecanoyl, n-C12:0) + Diphosphate | cytosol | - | - | -
2-acyl-glycerophospho-ethanolamine acyltransferase (n-C14:1) | 2-Acyl-sn-glycero-3-phosphoethanolamine (n-C14:1) + ATP + Tetradecenoate (n-C14:1) → AMP + Phosphatidylethanolamine (ditetradec-7-enoyl, n-C14:1) + Diphosphate | cytosol | - | - | -
2-acyl-glycerophospho-ethanolamine acyltransferase (n-C16:0) | 2-Acyl-sn-glycero-3-phosphoethanolamine (n-C16:0) + ATP + Hexadecanoate (n-C16:0) → AMP + Phosphatidylethanolamine (dihexadecanoyl, n-C16:0) + Diphosphate | cytosol | 2.3.1.40 | - | -
2-acyl-glycerophospho-ethanolamine acyltransferase (n-C18:0) | 2-Acyl-sn-glycero-3-phosphoethanolamine (n-C18:0) + ATP + Octadecanoate (n-C18:0) → AMP + Phosphatidylethanolamine (dioctadecanoyl, n-C18:0) + Diphosphate | cytosol | 2.3.1.40 | - | -
2-acyl-glycerophospho-ethanolamine acyltransferase (n-C18:1) | 2-Acyl-sn-glycero-3-phosphoethanolamine (n-C18:1) + ATP + Octadecenoate (n-C18:1) → AMP + Phosphatidylethanolamine (dioctadec-11-enoyl, n-C18:1) + Diphosphate | cytosol | - | - | -
2-acyl-glycerophospho-glycerol acyltransferase (n-C14:1) | 2-Acyl-sn-glycero-3-phosphoglycerol (n-C14:1) + ATP + Tetradecenoate (n-C14:1) → AMP + Phosphatidylglycerol (ditetradec-7-enoyl, n-C14:1) + Diphosphate | cytosol | - | - | -
2-acyl-glycerophospho-glycerol acyltransferase (n-C16:0) | 2-Acyl-sn-glycero-3-phosphoglycerol (n-C16:0) + ATP + Hexadecanoate (n-C16:0) → AMP + Phosphatidylglycerol (dihexadecanoyl, n-C16:0) + Diphosphate | cytosol | - | - | -
2-acyl-glycerophospho-glycerol acyltransferase (n-C18:0) | 2-Acyl-sn-glycero-3-phosphoglycerol (n-C18:0) + ATP + Octadecanoate (n-C18:0) → AMP + Phosphatidylglycerol (dioctadecanoyl, n-C18:0) + Diphosphate | cytosol | - | - | -
2-acyl-glycerophospho-glycerol acyltransferase (n-C18:1) | 2-Acyl-sn-glycero-3-phosphoglycerol (n-C18:1) + ATP + Octadecenoate (n-C18:1) → AMP + Phosphatidylglycerol (dioctadec-11-enoyl, n-C18:1) + Diphosphate | cytosol | - | - | -
Diacylglycerol kinase (n-C16:1) | 1,2-Diacyl-sn-glycerol (dihexadec-9-enoyl, n-C16:1) + ATP → ADP + H+ + 1,2-dihexadec-9-enoyl-sn-glycerol 3-phosphate | cytosol | - | - | -
CDP-diacylglycerol synthetase (n-C16:1) | CTP + H+ + 1,2-dihexadec-9-enoyl-sn-glycerol 3-phosphate → CDP-1,2-dihexadec-9-enoylglycerol + Diphosphate | cytosol | 2.7.7.41 | MARG145_RS01755 [WP_004416571_1] or MARG145_RS01350 [WP_004416819_1] | -
Phosphatidylglycerol synthase (n-C16:1) | CDP-1,2-dihexadec-9-enoylglycerol + Glycerol 3-phosphate → CMP + H+ + Phosphatidylglycerophosphate (dihexadec-9-enoyl, n-C16:1) | cytosol | 2.7.8.5 | pgsA [WP_004414705_1] | -
Phosphatidylglycerol phosphate phosphatase (n-C16:1) | H2O + Phosphatidylglycerophosphate (dihexadec-9-enoyl, n-C16:1) → Phosphatidylglycerol (dihexadec-9-enoyl, n-C16:1) + Phosphate | cytosol | 3.1.3.27 | - | -
Diacylglycerol kinase (n-C18:1) | 1,2-Diacyl-sn-glycerol (dioctadec-11-enoyl, n-C18:1) + ATP → ADP + H+ + 1,2-dioctadec-11-enoyl-sn-glycerol 3-phosphate | cytosol | - | - | -
CDP-diacylglycerol synthetase (n-C18:1) | CTP + H+ + 1,2-dioctadec-11-enoyl-sn-glycerol 3-phosphate → CDP-1,2-dioctadec-11-enoylglycerol + Diphosphate | cytosol | 2.7.7.41 | MARG145_RS01755 [WP_004416571_1] or MARG145_RS01350 [WP_004416819_1] | -
Phosphatidylglycerol synthase (n-C18:1) | CDP-1,2-dioctadec-11-enoylglycerol + Glycerol 3-phosphate → CMP + H+ + Phosphatidylglycerophosphate (dioctadec-11-enoyl, n-C18:1) | cytosol | 2.7.8.5 | pgsA [WP_004414705_1] | -
Lysophospholipase L2 (2-acylglycerophosphotidate, n-C14:0) | 2-tetradecanoyl-sn-glycerol 3-phosphate + H2O → Glycerol 3-phosphate + 2 H+ + Tetradecanoate (n-C14:0) | cytosol | 3.1.1.5 | - | -
Glycerol-3-phosphate acyltransferase (C12:0) | Dodecanoyl-ACP (n-C12:0ACP) + Glycerol 3-phosphate → 1-dodecanoyl-sn-glycerol 3-phosphate + Acyl carrier protein | cytosol | 2.3.1.15 | plsX [WP_060823402_1] | -
1-tetradecanoyl-sn-glycerol 3-phosphate O-acyltransferase (n-C12:0) | 1-dodecanoyl-sn-glycerol 3-phosphate + Dodecanoyl-ACP (n-C12:0ACP) → Acyl carrier protein + 1,2-didodecanoyl-sn-glycerol 3-phosphate | cytosol | 2.3.1.51 | MARG145_RS01435 [WP_060823362_1] | -
CDP-diacylglycerol synthetase (n-C12:0) | CTP + H+ + 1,2-didodecanoyl-sn-glycerol 3-phosphate → CDP-1,2-didodecanoylglycerol + Diphosphate | cytosol | 2.7.7.41 | MARG145_RS01755 [WP_004416571_1] or MARG145_RS01350 [WP_004416819_1] | -
Phosphatidylglycerol synthase (n-C12:0) | CDP-1,2-didodecanoylglycerol + Glycerol 3-phosphate → CMP + H+ + Phosphatidylglycerophosphate (didodecanoyl, n-C12:0) | cytosol | 2.7.8.5 | pgsA [WP_004414705_1] | -
Phosphatidylglycerol phosphate phosphatase (n-C14:0) | H2O + Phosphatidylglycerophosphate (didodecanoyl, n-C12:0) → Phosphatidylglycerol (didodecanoyl, n-C12:0) + Phosphate | cytosol | 3.1.3.27 | - | -
Glycerol-3-phosphate acyltransferase (C14:0) | Glycerol 3-phosphate + Myristoyl-ACP (n-C14:0ACP) → 1-tetradecanoyl-sn-glycerol 3-phosphate + Acyl carrier protein | cytosol | 2.3.1.15 | plsX [WP_060823402_1] | -
1-tetradecanoyl-sn-glycerol 3-phosphate O-acyltransferase (n-C14:0) | 1-tetradecanoyl-sn-glycerol 3-phosphate + Myristoyl-ACP (n-C14:0ACP) → Acyl carrier protein + 1,2-ditetradecanoyl-sn-glycerol 3-phosphate | cytosol | 2.3.1.51 | MARG145_RS01435 [WP_060823362_1] | -
CDP-diacylglycerol synthetase (n-C14:0) | CTP + H+ + 1,2-ditetradecanoyl-sn-glycerol 3-phosphate → CDP-1,2-ditetradecanoylglycerol + Diphosphate | cytosol | 2.7.7.41 | MARG145_RS01755 [WP_004416571_1] or MARG145_RS01350 [WP_004416819_1] | -
Phosphatidylglycerol synthase (n-C14:0) | CDP-1,2-ditetradecanoylglycerol + Glycerol 3-phosphate → CMP + H+ + Phosphatidylglycerophosphate (ditetradecanoyl, n-C14:0) | cytosol | - | pgsA [WP_004414705_1] | -
Glycerol-3-phosphate acyltransferase (C16:0) | Glycerol 3-phosphate + Palmitoyl-ACP (n-C16:0ACP) → 1-hexadecanoyl-sn-glycerol 3-phosphate + Acyl carrier protein | cytosol | 2.3.1.15 | plsX [WP_060823402_1] | -
1-hexadecanoyl-sn-glycerol 3-phosphate O-acyltransferase (n-C16:0) | 1-hexadecanoyl-sn-glycerol 3-phosphate + Palmitoyl-ACP (n-C16:0ACP) → Acyl carrier protein + 1,2-dihexadecanoyl-sn-glycerol 3-phosphate | cytosol | 2.3.1.51 | MARG145_RS01435 [WP_060823362_1] | -
CDP-diacylglycerol synthetase (n-C16:0) | CTP + H+ + 1,2-dihexadecanoyl-sn-glycerol 3-phosphate → CDP-1,2-dihexadecanoylglycerol + Diphosphate | cytosol | 2.7.7.41 | MARG145_RS01755 [WP_004416571_1] or MARG145_RS01350 [WP_004416819_1] | -
Phosphatidylglycerol synthase (n-C16:0) | CDP-1,2-dihexadecanoylglycerol + Glycerol 3-phosphate → CMP + H+ + Phosphatidylglycerophosphate (dihexadecanoyl, n-C16:0) | cytosol | 2.7.8.5 | pgsA [WP_004414705_1] | -
Glycerol-3-phosphate acyltransferase (C16:1) | Glycerol 3-phosphate + Cis-hexadec-9-enoyl-[acyl-carrier protein] (n-C16:1) → 1-hexadec-9-enoyl-sn-glycerol 3-phosphate + Acyl carrier protein | cytosol | 2.3.1.15 | plsX [WP_060823402_1] | -
1-hexadec-7-enoyl-sn-glycerol 3-phosphate O-acyltransferase (n-C16:1) | 1-hexadec-9-enoyl-sn-glycerol 3-phosphate + Cis-hexadec-9-enoyl-[acyl-carrier protein] (n-C16:1) → Acyl carrier protein + 1,2-dihexadec-9-enoyl-sn-glycerol 3-phosphate | cytosol | 2.3.1.51 | MARG145_RS01435 [WP_060823362_1] | -
Glycerol-3-phosphate acyltransferase (C18:0) | Glycerol 3-phosphate + Octadecanoyl-ACP (n-C18:0ACP) → 1-octadecanoyl-sn-glycerol 3-phosphate + Acyl carrier protein | cytosol | 2.3.1.15 | plsX [WP_060823402_1] | -
1-octadecanoyl-sn-glycerol 3-phosphate O-acyltransferase (n-C18:0) | 1-octadecanoyl-sn-glycerol 3-phosphate + Octadecanoyl-ACP (n-C18:0ACP) → Acyl carrier protein + 1,2-dioctadecanoyl-sn-glycerol 3-phosphate | cytosol | 2.3.1.51 | MARG145_RS01435 [WP_060823362_1] | -
CDP-diacylglycerol synthetase (n-C18:0) | CTP + H+ + 1,2-dioctadecanoyl-sn-glycerol 3-phosphate → CDP-1,2-dioctadecanoylglycerol + Diphosphate | cytosol | 2.7.7.41 | MARG145_RS01755 [WP_004416571_1] or MARG145_RS01350 [WP_004416819_1] | -
Phosphatidylglycerol synthase (n-C18:0) | CDP-1,2-dioctadecanoylglycerol + Glycerol 3-phosphate → CMP + H+ + Phosphatidylglycerophosphate (dioctadecanoyl, n-C18:0) | cytosol | 2.7.8.5 | pgsA [WP_004414705_1] | -
Glycerol-3-phosphate acyltransferase (C18:1) | Glycerol 3-phosphate + Cis-octadec-11-enoyl-[acyl-carrier protein] (n-C18:1) → 1-octadec-11-enoyl-sn-glycerol 3-phosphate + Acyl carrier protein | cytosol | 2.3.1.15 | plsX [WP_060823402_1] | -
1-octadec-7-enoyl-sn-glycerol 3-phosphate O-acyltransferase (n-C18:1) | 1-octadec-11-enoyl-sn-glycerol 3-phosphate + Cis-octadec-11-enoyl-[acyl-carrier protein] (n-C18:1) → Acyl carrier protein + 1,2-dioctadec-11-enoyl-sn-glycerol 3-phosphate | cytosol | 2.3.1.51 | MARG145_RS01435 [WP_060823362_1] | -
Glycerol-3-phosphate dehydrogenase (NAD) | Glycerol 3-phosphate + NAD+ ⇌ Dihydroxyacetone phosphate + H+ + NADH | cytosol | 1.1.1.94 | MARG145_RS00115 [WP_004415138_1] | -
2-acyl-glycerophospho-ethanolamine acyltransferase (n-C14:0) | 2-Acyl-sn-glycero-3-phosphoethanolamine (n-C14:0) + ATP + Tetradecanoate (n-C14:0) → AMP + Phosphatidylethanolamine (ditetradecanoyl, n-C14:0) + Diphosphate | cytosol | - | - | -
2-acyl-glycerophospho-glycerol acyltransferase (n-C14:0) | 2-Acyl-sn-glycero-3-phosphoglycerol (n-C14:0) + ATP + Tetradecanoate (n-C14:0) → AMP + Phosphatidylglycerol (ditetradecanoyl, n-C14:0) + Diphosphate | cytosol | - | - | -
Lysophospholipase L2 (2-acylglycerophosphotidate, n-C16:1) | 2-hexadec-9-enoyl-sn-glycerol 3-phosphate + H2O → Glycerol 3-phosphate + 2 H+ + Hexadecenoate (n-C16:1) | cytosol | - | - | -
2-acyl-glycerophospho-ethanolamine acyltransferase (n-C16:1) | 2-Acyl-sn-glycero-3-phosphoethanolamine (n-C16:1) + ATP + Hexadecenoate (n-C16:1) → AMP + Phosphatidylethanolamine (dihexadec-9enoyl, n-C16:1) + Diphosphate | cytosol | - | - | -
Phosphatidylglycerol phosphate phosphatase (periplasm, n-C14:0) | H2O + Phosphatidylglycerophosphate (didodecanoyl, n-C12:0) → Phosphatidylglycerol (didodecanoyl, n-C12:0) + Phosphate | periplasm | 3.1.3.27 | - | -
Phospholipase A2 (phosphatidylglycerol, n-C12:0) (periplasm) | H2O + Phosphatidylglycerol (didodecanoyl, n-C12:0) → 1-Acyl-sn-glycero-3-phosphoglycerol (n-C12:0) + Dodecanoate (n-C12:0) + H+ | periplasm | - | - | -
Lysophospholipase L1 (2-acylglycerophosphoglycerol, n-C12:0) (periplasm) | 1-Acyl-sn-glycero-3-phosphoglycerol (n-C12:0) + H2O → Dodecanoate (n-C12:0) + Glycerophosphoglycerol + H+ | periplasm | - | - | -
Phosphatidylglycerol phosphate phosphatase (periplasm, n-C14:0) | H2O + Phosphatidylglycerophosphate (ditetradecanoyl, n-C14:0) → Phosphatidylglycerol (ditetradecanoyl, n-C14:0) + Phosphate | periplasm | - | - | -
Cardiolipin synthase (periplasmic, n-C14:0) | 2 Phosphatidylglycerol (ditetradecanoyl, n-C14:0) ⇌ Cardiolipin (tetratetradecanoyl, n-C14:0) + Glycerol | periplasm | - | - | -
Cardiolipin hydrolase (periplasm, n-C14:0) | Cardiolipin (tetratetradecanoyl, n-C14:0) + H2O → H+ + 1,2-ditetradecanoyl-sn-glycerol 3-phosphate + Phosphatidylglycerol (ditetradecanoyl, n-C14:0) | periplasm | - | - | -
Phospholipase A1 (phosphatidate, n-C14:0) (periplasm) | H2O + 1,2-ditetradecanoyl-sn-glycerol 3-phosphate → 2-tetradecanoyl-sn-glycerol 3-phosphate + Tetradecanoate (n-C14:0) | periplasm | 3.1.1.32 | - | -
Phospholipase A1 (phosphatidylglycerol, n-C14:0) (periplasm) | H2O + Phosphatidylglycerol (ditetradecanoyl, n-C14:0) → 2-Acyl-sn-glycero-3-phosphoglycerol (n-C14:0) + H+ + Tetradecanoate (n-C14:0) | periplasm | - | - | -
Cardiolipin synthase (periplasmic, n-C16:1) | 2 Phosphatidylglycerol (dihexadec-9-enoyl, n-C16:1) ⇌ Cardiolipin (tetrahexadec-9-enoyl, n-C16:1) + Glycerol | periplasm | - | - | -
Cardiolipin hydrolase (periplasm, n-C16:1) | Cardiolipin (tetrahexadec-9-enoyl, n-C16:1) + H2O → H+ + 1,2-dihexadec-9-enoyl-sn-glycerol 3-phosphate + Phosphatidylglycerol (dihexadec-9-enoyl, n-C16:1) | periplasm | - | - | -
Phosphatidate phosphatase (periplasmic, n-C16:1) | H2O + 1,2-dihexadec-9-enoyl-sn-glycerol 3-phosphate → 1,2-Diacyl-sn-glycerol (dihexadec-9-enoyl, n-C16:1) + Phosphate | periplasm | - | - | -
Phospholipase A1 (phosphatidate, n-C16:1) (periplasm) | H2O + 1,2-dihexadec-9-enoyl-sn-glycerol 3-phosphate → 2-hexadec-9-enoyl-sn-glycerol 3-phosphate + Hexadecenoate (n-C16:1) | periplasm | - | - | -
Cardiolipin synthase (periplasmic, n-C18:1) | 2 Phosphatidylglycerol (dioctadec-11-enoyl, n-C18:1) ⇌ Cardiolipin (tetraoctadec-11-enoyl, n-C18:1) + Glycerol | periplasm | - | - | -
Cardiolipin hydrolase (periplasm, n-C18:1) | Cardiolipin (tetraoctadec-11-enoyl, n-C18:1) + H2O → H+ + 1,2-dioctadec-11-enoyl-sn-glycerol 3-phosphate + Phosphatidylglycerol (dioctadec-11-enoyl, n-C18:1) | periplasm | - | - | -
Phosphatidate phosphatase (periplasmic, n-C18:1) | H2O + 1,2-dioctadec-11-enoyl-sn-glycerol 3-phosphate → 1,2-Diacyl-sn-glycerol (dioctadec-11-enoyl, n-C18:1) + Phosphate | periplasm | - | - | -
Phospholipase A2 (phosphatidate, n-C18:1) (periplasm) | H2O + 1,2-dioctadec-11-enoyl-sn-glycerol 3-phosphate → 1-octadec-11-enoyl-sn-glycerol 3-phosphate + H+ + Octadecenoate (n-C18:1) | periplasm | - | - | -
Lysophospholipase L1 (2-acylglycerophosphotidate, n-C18:1) (periplasm) | 1-octadec-11-enoyl-sn-glycerol 3-phosphate + H2O → Glycerol 3-phosphate + H+ + Octadecenoate (n-C18:1) | periplasm | - | - | -
Phospholipase A1 (phosphatidylglycerol, n-C18:1) (periplasm) | H2O + Phosphatidylglycerol (dioctadec-11-enoyl, n-C18:1) → 2-Acyl-sn-glycero-3-phosphoglycerol (n-C18:1) + H+ + Octadecenoate (n-C18:1) | periplasm | - | - | -
Phosphatidylglycerol phosphate phosphatase (periplasm, n-C16:0) | H2O + Phosphatidylglycerophosphate (dihexadecanoyl, n-C16:0) → Phosphatidylglycerol (dihexadecanoyl, n-C16:0) + Phosphate | periplasm | 3.1.3.27 | - | -
Phospholipase A1 (phosphatidylglycerol, n-C16:0) (periplasm) | H2O + Phosphatidylglycerol (dihexadecanoyl, n-C16:0) → 2-Acyl-sn-glycero-3-phosphoglycerol (n-C16:0) + H+ + Hexadecanoate (n-C16:0) | periplasm | - | - | -
Phospholipase A2 (phosphatidylglycerol, n-C16:0) (periplasm) | H2O + Phosphatidylglycerol (dihexadecanoyl, n-C16:0) → 1-Acyl-sn-glycero-3-phosphoglycerol (n-C16:0) + H+ + Hexadecanoate (n-C16:0) | periplasm | - | - | -
Lysophospholipase L1 (2-acylglycerophosphoglycerol, n-C16:0) (periplasm) | 1-Acyl-sn-glycero-3-phosphoglycerol (n-C16:0) + H2O → Glycerophosphoglycerol + H+ + Hexadecanoate (n-C16:0) | periplasm | - | - | -
Phosphatidylglycerol phosphate phosphatase (periplasm, n-C16:1) | H2O + Phosphatidylglycerophosphate (dihexadec-9-enoyl, n-C16:1) → Phosphatidylglycerol (dihexadec-9-enoyl, n-C16:1) + Phosphate | periplasm | 3.1.3.27 | - | -
Phosphatidylglycerol phosphate phosphatase (periplasm, n-C18:0) | H2O + Phosphatidylglycerophosphate (dioctadecanoyl, n-C18:0) → Phosphatidylglycerol (dioctadecanoyl, n-C18:0) + Phosphate | periplasm | 3.1.3.27 | - | -
Phospholipase A1 (phosphatidylglycerol, n-C18:0) (periplasm) | H2O + Phosphatidylglycerol (dioctadecanoyl, n-C18:0) → 2-Acyl-sn-glycero-3-phosphoglycerol (n-C18:0) + H+ + Octadecanoate (n-C18:0) | periplasm | - | - | -
Phospholipase A2 (phosphatidylglycerol, n-C18:0) (periplasm) | H2O + Phosphatidylglycerol (dioctadecanoyl, n-C18:0) → 1-Acyl-sn-glycero-3-phosphoglycerol (n-C18:0) + H+ + Octadecanoate (n-C18:0) | periplasm | - | - | -
Lysophospholipase L1 (2-acylglycerophosphoglycerol, n-C18:0) (periplasm) | 1-Acyl-sn-glycero-3-phosphoglycerol (n-C18:0) + H2O → Glycerophosphoglycerol + H+ + Octadecanoate (n-C18:0) | periplasm | - | - | -
Phosphatidylglycerol phosphate phosphatase (periplasm, n-C18:1) | H2O + Phosphatidylglycerophosphate (dioctadec-11-enoyl, n-C18:1) → Phosphatidylglycerol (dioctadec-11-enoyl, n-C18:1) + Phosphate | periplasm | 3.1.3.27 | - | -
Phospholipase A1 (phosphatidylethanolamine, n-C12:0) (periplasm) | H2O + Phosphatidylethanolamine (didodecanoyl, n-C12:0) → 2-Acyl-sn-glycero-3-phosphoethanolamine (n-C12:0) + Dodecanoate (n-C12:0) + H+ | periplasm | - | - | -
Phospholipase A1 (phosphatidylethanolamine, n-C14:0) (periplasm) | H2O + Phosphatidylethanolamine (ditetradecanoyl, n-C14:0) → 2-Acyl-sn-glycero-3-phosphoethanolamine (n-C14:0) + H+ + Tetradecanoate (n-C14:0) | periplasm | - | - | -
Phospholipase A1 (phosphatidylethanolamine, n-C14:1) (periplasm) | H2O + Phosphatidylethanolamine (ditetradec-7-enoyl, n-C14:1) → 2-Acyl-sn-glycero-3-phosphoethanolamine (n-C14:1) + H+ + Tetradecenoate (n-C14:1) | periplasm | - | - | -
Phospholipase A1 (phosphatidylethanolamine, n-C16:0) (periplasm) | H2O + Phosphatidylethanolamine (dihexadecanoyl, n-C16:0) → 2-Acyl-sn-glycero-3-phosphoethanolamine (n-C16:0) + H+ + Hexadecanoate (n-C16:0) | periplasm | 3.1.1.32 | - | -
Phospholipase A1 (phosphatidylethanolamine, n-C16:1) (periplasm) | H2O + Phosphatidylethanolamine (dihexadec-9enoyl, n-C16:1) → 2-Acyl-sn-glycero-3-phosphoethanolamine (n-C16:1) + H+ + Hexadecenoate (n-C16:1) | periplasm | - | - | -
Phospholipase A1 (phosphatidylethanolamine, n-C18:0) (periplasm) | H2O + Phosphatidylethanolamine (dioctadecanoyl, n-C18:0) → 2-Acyl-sn-glycero-3-phosphoethanolamine (n-C18:0) + H+ + Octadecanoate (n-C18:0) | periplasm | 3.1.1.32 | - | -
Phospholipase A1 (phosphatidylethanolamine, n-C18:1) (periplasm) | H2O + Phosphatidylethanolamine (dioctadec-11-enoyl, n-C18:1) → 2-Acyl-sn-glycero-3-phosphoethanolamine (n-C18:1) + H+ + Octadecenoate (n-C18:1) | periplasm | - | - | -
Phospholipase A1 (phosphatidylglycerol, n-C14:1) (periplasm) | H2O + Phosphatidylglycerol (ditetradec-7-enoyl, n-C14:1) → 2-Acyl-sn-glycero-3-phosphoglycerol (n-C14:1) + H+ + Tetradecenoate (n-C14:1) | periplasm | - | - | -

Subsystem: Glycerophospholipid metabolism